jasmonoyl-amino acid conjugates biosynthesis II

Organism: Prunus avium
Source: SweetcherryCyc enzyme list, placed on PMN pathways by enzyme name (computationally predicted pathway/genome database)

Steps:
1. a jasmonate + L-leucine + ATP => a jasmonoyl-L-leucine + AMP + diphosphate (EC 6.3; RXN-10459)
   enzyme: jasmonoyl-leucine synthetase, encoded by PAV_SC0000254.1_G140.1.MK, PAV_SC0002360.1_G300.1.MK
2. a jasmonate + L-valine + ATP => a jasmonoyl-L-valine + AMP + diphosphate (EC 6.3; RXN-10457)
   enzyme: jasmonoyl-valine synthetase, encoded by PAV_SC0000254.1_G140.1.MK, PAV_SC0002360.1_G300.1.MK
3. a jasmonate + L-isoleucine + ATP => a jasmonoyl-L-isoleucine + AMP + diphosphate (EC 6.3; RXN-10455)
   enzyme: jasmonyl-isoleucine synthetase, encoded by PAV_SC0000254.1_G140.1.MK, PAV_SC0002360.1_G300.1.MK
   follows step 1
4. a jasmonate + L-glutamine + ATP => a jasmonoyl-glutamine + AMP + diphosphate (EC 6.3; RXN-10449)
   no enzyme is linked to this step in the database
   follows step 1, 2

Genes (2): PAV_SC0000254.1_G140.1.MK, DFL2

Identifier: PWY-6233
Synonyms: jasmonate-amino acid conjugates biosynthesis; JA-amino acid conjugates biosynthesis; jasmonic acid-amino acid conjugates biosynthesis; jasmonoyl-amino acid biosynthesis; jasmonyl-amino acid conjugates biosynthesis
Pathway class: Jasmonate Biosynthesis
Linked pathways: a jasmonate -> jasmonic acid biosynthesis; (-)-jasmonate -> jasmonic acid biosynthesis
Evidence in the reference record: computational

Summary (from the reference record of this pathway):
Jasmonates an important class of compounds related to jasmonic acid, are found throughout the plant kingdom as well as in fungi [PMID 17513307]. These compounds may participate in a number of biological processes including resistance to herbivores and some pathogens, protection against ozone, senescence, and reproductive development (reviewed in [PMID 19025383, 17513307]). Many different jasmonate precursors and jasmonate derivatives have biological activity, including jasmonyl (JA)-amino acid conjugates. Different species may have a different array of JA-amino acid conjugates, and the biological activity of each compound may differ between species. For example, jasmonyl-isoleucine (JA-Ile) has been shown to have biological activity in a number of different plants, including Arabidopsis thaliana [PMID 15258265, 18247047], Nicotiana attenuata[PMID 17273867, 17085687], Achyranthes bidentata [PMID 18812165], barley [PMID 9315685], tomato [PMID 18458331], rice [PMID 9013895] and others. In Arabidopsis thaliana, JA-Ile promotes the interaction between COI1 (an F-box) protein and the JAZ1 repressor protein. In this manner, JA-Ile is believed to help destabilize the JAZ1 repressor and thereby promote JA-responsive transcription [PMID 17637677]. COI1 and JAZ homologs have been found in other plants, such as tomato, where they also bind in a JA-Ile-dependent manner, [PMID 18458331], indicating that JA-Ile might have a similar function in other plant species. Additional studies in Arabidopsis thaliana suggest that the specific isomeric forms of the same jasmonate can have very different biological effects [PMID 19349968]. Interestingly, in Polygonum longisetum, a weed commonly found in Japan, a treatment of 100 uM JA-Ile fails to stimulate the normal JA-responsive emissions of volatile sesquiterpenes indicating that even JA-Ile may not be similarly effective in all plants. Other differences in biological activity have been observed across species for many other conjugates including JA-ACC, JA-leucine, and JA-valine. In N.attenuata, jasmonate signaling is an important part of the response to herbivory [PMID 17513307]. The level of JA as well as JA-Ile, JA-Leu, JA-Val, and JA-Gln all rise in response to wounding and treatment with oral secretions from the herbivorous tobacco hornworm. On the other hand, JA-Trp, JA-Met, and JA-ACC have not been detected in this species [PMID 17513307]. JA-Ile is involved in herbivore resistance [PMID 17085687], but JA-Val and JA-Leu do not appear to stimulate herbivore defense responses [PMID 18065562]. It is unclear whether these are storage forms of JA or catabolic intermediates. Another important phytohormone, indole-3-acetic acid (IAA), can be conjugated with several amino acids, as shown in the indole-3-acetate inactivation VIII pathway for Arabidopsis thaliana. Some of these compounds, such as IAA-aspartate are targeted for further breakdown ([PMID 9733548], (see indole-3-acetate inactivation IV), while others, such as, IAA-alanine may serve as storage forms. A family of amido hydrolases can release free, active IAA from some of these "storage" IAA conjugates [PMID 7792259, 10072397]. But, to date, no JA-amido hydrolases (that can release free JA from the amino acid conjugates) have been identified in plants. However, this enzymatic activity has been detected in the fungus, Botryodiplodia theobromae [PMID 9141491]. Further work will be required to determine the metabolic and functional fate of the "inactive" JA-amino acid conjugates identified in N. attenuata. Reduced levels of JAR4 and JAR6 transcripts lead to lower levels of JA-Ile, JA-Leu, and JA-Val, suggesting that the in vivo synthesis of these compounds requires these enzymes. JA-Gln levels are not affected in these mutants, indicating that at least one other enzyme capable of generating jasmonyl-amino acid conjugates exists in this species [PMID 17273867, 17085687].
